Organism: Arabidopsis thaliana
Source: MapMan bin assignment (MapMan store resource 532)

Regulatory protein (3):
- TET7 (tetraspanin7)
- TET8 (tetraspanin8)
- TET9 (tetraspanin9)

SRNA cargo-loading helicase (3):
- AT2G42520 (P-loop containing nucleoside triphosphate hydrolases superfamily protein)
- AT3G58510 (DEA(D/H)-box RNA helicase family protein)
- AT3G58570 (P-loop containing nucleoside triphosphate hydrolases superfamily protein)

MapMan bin: Vesicle trafficking > exocytic trafficking > cross-kingdom extracellular vesicle trafficking
Identifier: 22.4.4
Parent bin: Vesicle trafficking > exocytic trafficking
Child terms with annotated genes: Vesicle trafficking > exocytic trafficking > cross-kingdom extracellular vesicle trafficking > regulatory protein (TET8/9) (3); Vesicle trafficking > exocytic trafficking > cross-kingdom extracellular vesicle trafficking > sRNA cargo-loading helicase (RH11/37) (3)
